MapMan bin: Carbohydrate metabolism > sucrose metabolism > regulation of sucrose/starch partitioning
Species: Dioscorea dumetorum
Database: MapMan bin assignment (PLAZA 5.0)
Identifier: 3.1.5
Parent bin: Carbohydrate metabolism > sucrose metabolism
Child terms with annotated genes: Carbohydrate metabolism > sucrose metabolism > regulation of sucrose/starch partitioning > bifunctional 6-phosphofructo-2-kinase and fructose-2,6-bisphosphatase (2)

Carbohydrate metabolism > sucrose metabolism > regulation of sucrose/starch partitioning > bifunctional 6-phosphofructo-2-kinase and fructose-2,6-bisphosphatase (2):
DDU059G0359, DDU182G0005
